MapMan bin: "lipid metabolism > exotics (steroids, squalene etc) > sphingolipids > ceramide glucosyltransferase"
Species: Chlamydomonas reinhardtii
Database: MapMan bin assignment (MapMan 3, JGI v5.5)
Identifier: 11.8.1.3
Parent bin: "lipid metabolism > exotics (steroids, squalene etc) > sphingolipids"

Genes assigned to this bin (1):
- CHLRE_09g409250v5 (uncharacterized protein)
